# Nkiras1
Organism: Rattus norvegicus (translated from human by orthology)
Identifier: A0A8I6APQ3

Regulation collected from pathway and interaction resources:
- A0A8I5ZXN2 acts on Nkiras1 [HPRD, PhosphoPoint; PMID 15761153]
- Acvr1 (Activin receptor type-1) acts on Nkiras1 [HPRD, PhosphoPoint; PMID 15761153]
- Tgfbr1 acts on Nkiras1 [HPRD, PhosphoPoint; PMID 15761153]
- A0A0G2JSI8 regulates transcription of Nkiras1 [HTRIdb; PMID 20610535]
- Foxp3 regulates transcription of Nkiras1 [HTRIdb; PMID 20554955]